Organism: Photorhabdus cinerea. Proteins placed by automatic annotation (unreviewed entries).

Other members. Genes: lspA (C5469_09570, A0A7X5QDG7)

Pathway: lipoprotein biosynthesis (signal peptide cleavage) (protein modification) in Photorhabdus cinerea.
